One subsystem of EMBL GEMs Nitratifractor salsuginis DSM 16511, a genome-scale metabolic model of Nitratifractor salsuginis DSM 16511: 17 reactions and 19 genes.
The model file names no subsystems; reactions are grouped by the subsystem or pathway that their identifiers have in BiGG, VMH, KEGG or MetaCyc, so a group may be only a fragment of its pathway.

1. Enolase, EC 4.2.1.11
   D-Glycerate 2-phosphate <=> H2O + Phosphoenolpyruvate  (cytosol)
   Genes: WP_013553167.1 or WP_013553926.1

2. Pyruvate kinase, EC 2.7.1.40
   ADP + H+ + Phosphoenolpyruvate => ATP + Pyruvate  (cytosol)
   Genes: WP_013554842.1

3. Phosphoenolpyruvate synthase, EC 2.7.9.2
   ATP + H2O + Pyruvate => AMP + 2 H+ + Phosphoenolpyruvate + Phosphate  (cytosol)
   Genes: WP_013553920.1

4. Glucose-6-phosphate isomerase, EC 5.3.1.9
   D-Glucose 6-phosphate <=> D-Fructose 6-phosphate  (cytosol)
   Genes: WP_013553959.1

5. Phosphofructokinase, EC 2.7.1.11
   ATP + D-Fructose 6-phosphate => ADP + D-Fructose 1,6-bisphosphate + H+  (cytosol)
   Genes: WP_013553961.1

6. Fructose-bisphosphate aldolase, EC 4.1.2.13
   D-Fructose 1,6-bisphosphate <=> Dihydroxyacetone phosphate + Glyceraldehyde 3-phosphate  (cytosol)
   Genes: WP_013553922.1 or WP_013554306.1

7. Triose-phosphate isomerase, EC 5.3.1.1
   Dihydroxyacetone phosphate <=> Glyceraldehyde 3-phosphate  (cytosol)
   Genes: WP_013553157.1

8. Glyceraldehyde-3-phosphate dehydrogenase, EC 1.2.1.59
   Glyceraldehyde 3-phosphate + Nicotinamide adenine dinucleotide + Phosphate <=> 3-Phospho-D-glyceroyl phosphate + H+ + Nicotinamide adenine dinucleotide - reduced  (cytosol)
   Genes: WP_013554402.1

9. Glyceraldehyde-3-phosphate dehydrogenase (NAD(P)+) (phosphorylating), EC 1.2.1.59
   3-Phospho-D-glyceroyl phosphate + H+ + Nicotinamide adenine dinucleotide phosphate - reduced => Glyceraldehyde 3-phosphate + Nicotinamide adenine dinucleotide phosphate + Phosphate  (cytosol)
   Genes: WP_013554402.1

10. Phosphoglycerate kinase, EC 2.7.2.3
   3-Phospho-D-glycerate + ATP <=> 3-Phospho-D-glyceroyl phosphate + ADP  (cytosol)
   Genes: WP_013553156.1

11. Fructose-bisphosphatase, EC 3.1.3.11
   D-Fructose 1,6-bisphosphate + H2O => D-Fructose 6-phosphate + Phosphate  (cytosol)
   Genes: WP_013554041.1

12. Phosphoglycerate mutase, EC 5.4.2.12
   D-Glycerate 2-phosphate <=> 3-Phospho-D-glycerate  (cytosol)
   Genes: WP_013552986.1 or WP_013553454.1 or WP_013553947.1

13. 1,4-alpha-glucan branching enzyme (glycogen -> bglycogen), EC 2.4.1.18
   Glycogen => Branching glycogen  (cytosol)
   Genes: WP_013553938.1

14. Glycogen debranching enzyme (bglycogen -> glycogen), EC 2.4.1.18
   Branching glycogen => Glycogen  (cytosol)

15. Glycogen phosphorylase
   Glycogen + Phosphate => D-Glucose 1-phosphate  (cytosol)
   Genes: WP_013553938.1 or WP_013553946.1 or WP_013553960.1

16. Glucose-1-phosphate adenylyltransferase, EC 2.7.7.27
   ATP + D-Glucose 1-phosphate + H+ => ADPglucose + Diphosphate  (cytosol)

17. Glycogen synthase (ADPGlc), EC 2.4.1.21
   ADPglucose => ADP + Glycogen + H+  (cytosol)
   Genes: WP_013553939.1

Subsystem: Glycolysis / Gluconeogenesis